A KEGG organism pathway
Organism: Desulfovibrio ferrophilus (Prokaryotes > Bacteria > Thermodesulfobacteriota > Desulfovibrio)
Projected from a reference pathway through KEGG orthologs, so not all of it need apply to this organism.

Genes
DFE_2101: ribonuclease, Rne/Rng family [K08300; EC 3.1.26.12]
DFE_2145: enolase [K01689; EC 4.2.1.11]
DFE_1198: polynucleotide phosphorylase/polyadenylase [K00962; EC 2.7.7.8]
rhlE-2 (DFE_3129): ATP-dependent RNA helicase RhlE [K11927; EC 5.6.2.7]
rnr (DFE_2261): ribonuclease R [K12573; EC 3.1.13.1]
DFE_0100: DEAD/DEAH box helicase domain protein [K05592; EC 5.6.2.7]
DFE_2703: DEAD/DEAH box helicase [K05592; EC 5.6.2.7]
rho (DFE_0719): transcription termination factor Rho [K03628]
DFE_2927: phosphodiesterase [K18682; EC 3.1.-.-]
DFE_0085: beta-lactamase [K12574; EC 3.1.-.-]
DFE_0519: 6-phosphofructokinase [K00850; EC 2.7.1.11]
DFE_0435: chaperone protein DnaK [K04043]
groEL (DFE_3110): molecular chaperone GroEL [K04077; EC 5.6.1.7]
DFE_2776: metal dependent phosphohydrolase [K00970; EC 2.7.7.19]

The pathway described above: RNA degradation - Desulfovibrio ferrophilus
KEGG pathway dfl03018
Class: Genetic Information Processing > Folding, sorting and degradation
